One subsystem of AGORA2 Eggerthella lenta 326I6NA, a genome-scale metabolic model of Eggerthella lenta 326I6NA, version 2.01: 6 reactions and 14 genes.

- Coproporphyrinogen III + 2 proton + O2 → 2 Carbon dioxide + 2 Water + Protoporphyrinogen IX in the cytosol. Coproporphyrinogen Oxidase (O2 Required) (EC 1.3.3.3), encoded by Eggerthella_lenta_326I6NA.CDS.1281 or Eggerthella_lenta_326I6NA.CDS.2264 or Eggerthella_lenta_326I6NA.CDS.2264_CDS or Eggerthella_lenta_326I6NA.CDS.1281_CDS.
- Fe2+ + Protoporphyrin → 2 proton + Protoheme in the cytosol. Ferrochelatase, Cytosol, encoded by Eggerthella_lenta_326I6NA.CDS.232 or Eggerthella_lenta_326I6NA.CDS.232_CDS.
- L-Glutamate 1-semialdehyde ⇌ 5-Amino-4-oxopentanoate in the cytosol. glutamate-1-semialdehyde aminotransferase (EC 5.4.3.8), encoded by Eggerthella_lenta_326I6NA.CDS.2688_CDS or Eggerthella_lenta_326I6NA.CDS.2688.
- 2 5-Amino-4-oxopentanoate → 2 Water + proton + Porphobilinogen in the cytosol. Porphobilinogen Synthase (EC 4.2.1.24), encoded by Eggerthella_lenta_326I6NA.CDS.2690 or Eggerthella_lenta_326I6NA.CDS.2690_CDS.
- Water + 4 Porphobilinogen → Hydroxymethylbilane + 4 Ammonium in the cytosol. Hydroxymethylbilane Synthase (EC 2.5.1.61, 4.3.1.8), encoded by Eggerthella_lenta_326I6NA.CDS.2693_CDS or Eggerthella_lenta_326I6NA.CDS.2693.
- Hydroxymethylbilane → Water + Uroporphyrinogen III in the cytosol. Uroporphyrinogen-Iii Synthase (EC 4.2.1.75), encoded by Eggerthella_lenta_326I6NA.CDS.2692 or Eggerthella_lenta_326I6NA.CDS.2692_CDS.

Subsystem: Heme synthesis